Organism: Secale cereale
Source: MapMan bin assignment (PLAZA 5.0)

Genes assigned to this bin (77):
GWHGASIY000505, GWHGASIY000506, GWHGASIY000715, GWHGASIY001803, GWHGASIY001804, GWHGASIY003888, GWHGASIY004542, GWHGASIY004543, GWHGASIY006305, GWHGASIY006306, GWHGASIY006754, GWHGASIY007610, GWHGASIY007611, GWHGASIY007612, GWHGASIY007614, GWHGASIY007731, GWHGASIY007873, GWHGASIY007874, GWHGASIY009812, GWHGASIY009813, GWHGASIY010947, GWHGASIY010960, GWHGASIY011514, GWHGASIY011515, GWHGASIY013020,
GWHGASIY013692, GWHGASIY013693, GWHGASIY014602, GWHGASIY016101, GWHGASIY017417, GWHGASIY017418, GWHGASIY017425, GWHGASIY017426, GWHGASIY018556, GWHGASIY020120, GWHGASIY020121, GWHGASIY020658, GWHGASIY021943, GWHGASIY021944, GWHGASIY021948, GWHGASIY021949, GWHGASIY021953, GWHGASIY021955, GWHGASIY021956, GWHGASIY022134, GWHGASIY022237, GWHGASIY022240, GWHGASIY022545, GWHGASIY022636, GWHGASIY023461,
GWHGASIY024522, GWHGASIY024782, GWHGASIY024839, GWHGASIY025713, GWHGASIY028483, GWHGASIY029133, GWHGASIY029134, GWHGASIY029152, GWHGASIY029579, GWHGASIY029582, GWHGASIY029588, GWHGASIY032405, GWHGASIY033764, GWHGASIY033765, GWHGASIY033766, GWHGASIY034421, GWHGASIY035772, GWHGASIY035781, GWHGASIY036054, GWHGASIY036596, GWHGASIY036597, GWHGASIY037657, GWHGASIY038509, GWHGASIY040655, GWHGASIY040877,
GWHGASIY042265, GWHGASIY043708

MapMan bin: Protein modification > phosphorylation > TKL protein kinase superfamily > protein kinase (L-lectin)
Identifier: 18.4.1.19
Parent bin: Protein modification > phosphorylation > TKL protein kinase superfamily
